Fructose and mannose metabolism - Aotus nancymaae (Ma's night monkey)
KEGG pathway anan00051
Organism: Aotus nancymaae (Ma's night monkey) (Eukaryotes > Animals > Mammals > Primates)
Projected from a reference pathway through KEGG orthologs, so not all of it need apply to this organism.
Class: Metabolism > Carbohydrate metabolism

## GDP-Man biosynthesis, Man => GDP-Man (module M01015, complete in this genome)
1. D-Mannose => D-Mannose 6-phosphate. ATP + D-Mannose <=> ADP + D-Mannose 6-phosphate (R01326, EC 2.7.1.1). Catalysed by hexokinase: HK3 (105707132), HK1 (105716673), HKDC1 (105716693), HK2 (105717137).
2. D-Mannose 6-phosphate <=> D-Mannose 1-phosphate (R01818, EC 5.4.2.8). Catalysed by phosphomannomutase: PMM2 (105714338), PMM1 (105733987).
3. D-Mannose 1-phosphate => GDP-mannose. GTP + D-Mannose 1-phosphate <=> Diphosphate + GDP-mannose (R00885, EC 2.7.7.13). Catalysed by mannose-1-phosphate guanylyltransferase: GMPPA (105712783), GMPPB (105727702).

## GDP-L-Fuc biosynthesis, GDP-Man => GDP-L-Fuc (module M01016, complete in this genome)
1. GDP-mannose => GDP-4-dehydro-6-deoxy-D-mannose. GDP-mannose <=> GDP-4-dehydro-6-deoxy-D-mannose + H2O (R00888, EC 4.2.1.47). Catalysed by GDPmannose 4,6-dehydratase: GMDS (105725732).
2. GDP-4-dehydro-6-deoxy-D-mannose => GDP-L-fucose. GDP-L-fucose + NADP+ <=> GDP-4-dehydro-6-deoxy-D-mannose + NADPH + H+ (R05692, EC 1.1.1.271). Catalysed by GDP-L-fucose synthase: GFUS (105723288).

## Further reactions
- D-Fructose 6-phosphate <=> D-Mannose 6-phosphate. D-Mannose 6-phosphate <=> D-Fructose 6-phosphate (R00772, EC 5.3.1.8). Catalysed by mannose-6-phosphate isomerase: MPI (105720890).
- D-Fructose => D-Fructose 6-phosphate. ATP + D-Fructose <=> ADP + D-Fructose 6-phosphate (R00760, EC 2.7.1.1). Catalysed by hexokinase: HK3, HK1, HKDC1, HK2.
- D-Fructose 6-phosphate => D-Fructose 1,6-bisphosphate. ATP + D-Fructose 6-phosphate <=> ADP + D-Fructose 1,6-bisphosphate (R00756, EC 2.7.1.11). Catalysed by 6-phosphofructokinase 1: 105709464, PFKL (105711768), PFKM (105721881), PFKP (105727206).
- D-Fructose 1,6-bisphosphate => D-Fructose 6-phosphate. D-Fructose 1,6-bisphosphate + H2O <=> D-Fructose 6-phosphate + Orthophosphate (R00762, EC 3.1.3.11). Catalysed by fructose-1,6-bisphosphatase I: 105709935, FBP1 (105723770), FBP2 (105723771), 135272002, 135273122, 135273595.
- D-Fructose 1,6-bisphosphate <=> D-Glyceraldehyde 3-phosphate. D-Fructose 1,6-bisphosphate <=> Glycerone phosphate + D-Glyceraldehyde 3-phosphate (R01068, EC 4.1.2.13). Catalysed by fructose-bisphosphate aldolase, class I: ALDOC (105715124), ALDOA (105725495), ALDOB (105727327).
- D-Glyceraldehyde 3-phosphate <=> Glycerone phosphate (R01015, EC 5.3.1.1). Catalysed by triosephosphate isomerase (TIM): 105720327, TPI1 (105731180).
- beta-D-Fructose 2,6-bisphosphate => D-Fructose 6-phosphate. beta-D-Fructose 2,6-bisphosphate + H2O <=> D-Fructose 6-phosphate + Orthophosphate (R00763, EC 3.1.3.46). Catalysed by 6-phosphofructo-2-kinase / fructose-2,6-biphosphatase 3: PFKFB3 (105710901); fructose-2,6-bisphosphatase: TIGAR (105719721); 6-phosphofructo-2-kinase / fructose-2,6-biphosphatase 1: PFKFB1 (105730482); 6-phosphofructo-2-kinase / fructose-2,6-biphosphatase 2: PFKFB2 (105722086); 6-phosphofructo-2-kinase / fructose-2,6-biphosphatase 4: PFKFB4 (105727660).
- D-Fructose => D-Fructose 1-phosphate. ATP + D-Fructose <=> ADP + D-Fructose 1-phosphate (R00866, EC 2.7.1.3). Catalysed by ketohexokinase: KHK (105733182).
- D-Fructose 1-phosphate <=> Glycerone phosphate + D-Glyceraldehyde (R02568, EC 4.1.2.13). Catalysed by fructose-bisphosphate aldolase, class I: ALDOC, ALDOA, ALDOB.
- D-Glyceraldehyde => D-Glyceraldehyde 3-phosphate. ATP + D-Glyceraldehyde <=> ADP + D-Glyceraldehyde 3-phosphate (R01059, EC 2.7.1.28). Catalysed by triose/dihydroxyacetone kinase / FAD-AMP lyase (cyclizing): TKFC (105718612).
- beta-D-Fructose 2,6-bisphosphate => beta-D-Fructose 6-phosphate. beta-D-Fructose 2,6-bisphosphate + H2O <=> beta-D-Fructose 6-phosphate + Orthophosphate (R02731, EC 3.1.3.46). Catalysed by 6-phosphofructo-2-kinase / fructose-2,6-biphosphatase 3: PFKFB3; fructose-2,6-bisphosphatase: TIGAR.
- D-Sorbitol <=> D-Fructose. D-Sorbitol + NAD+ <=> D-Fructose + NADH + H+ (R00875, EC 1.1.1.14). Catalysed by L-iditol 2-dehydrogenase: SORD (105710077).
- D-Sorbitol <=> alpha-D-Glucose. D-Sorbitol + NADP+ <=> alpha-D-Glucose + NADPH + H+ (R01787, EC 1.1.1.21). Catalysed by aldehyde reductase: AKR1B10 (105726337), AKR1B1 (105726339).
- L-Fucose 1-phosphate <=> GDP-L-fucose. GTP + L-Fucose 1-phosphate <=> Diphosphate + GDP-L-fucose (R01951, EC 2.7.7.30). Catalysed by fucose-1-phosphate guanylyltransferase: FPGT (105710307).
- L-Fucose => L-Fucono-1,5-lactone. L-Fucose + NAD+ <=> L-Fucono-1,5-lactone + NADH + H+ (R08926, EC 1.1.1.122). Catalysed by D-threo-aldose 1-dehydrogenase: HSD17B14 (105724078).
- L-Fuconate => 2-Dehydro-3-deoxy-L-fuconate. L-Fuconate <=> 2-Dehydro-3-deoxy-L-fuconate + H2O (R03688, EC 4.2.1.68). Catalysed by L-fuconate dehydratase: ENOSF1 (105712064).
- alpha-L-Fucopyranose <=> beta-L-Fucopyranose (R10764, EC 5.1.3.29). Catalysed by L-fucose mutarotase: FUOM (105732192).

## Modules complete in this genome
- GDP-L-Fuc biosynthesis, GDP-Man => GDP-L-Fuc (M01016)
- GDP-Man biosynthesis, Man => GDP-Man (M01015)
- GDP-Man biosynthesis, Fru-6P => GDP-Man (M01000)
